Organism: Triticum dicoccoides
Source: MapMan bin assignment (PLAZA 5.0)

Genes assigned to this bin (2):
- TRIDC1BG028370
- LOC119268991 (exportin-4 protein)

MapMan bin: Protein translocation > nucleus > nucleocytoplasmic transport > cargo receptor activities > transport karyopherin (XPO4)
Identifier: 23.5.1.2.12
Parent bin: Protein translocation > nucleus > nucleocytoplasmic transport > cargo receptor activities
